Purine nucleoside salvage in Euzebya pacifica

Class: Purine metabolism. Proteins placed by automatic annotation (unreviewed entries).

Member: purine-nucleoside phosphorylase (EC 2.4.2.1). Genes: DVS28_a3993 (A0A346Y2G5)
  a purine D-ribonucleoside + phosphate = a purine nucleobase + alpha-D-ribose 1-phosphate [RHEA:19805]
Member: purine-nucleoside phosphorylase (EC 2.4.2.1). Genes: DVS28_a0992 (A0A346XTZ6)
  a purine 2'-deoxy-D-ribonucleoside + phosphate = a purine nucleobase + 2-deoxy-alpha-D-ribose 1-phosphate [RHEA:36431]
